# Cellular respiration > tricarboxylic acid cycle

Organism: Digitaria exilis
Source: MapMan bin assignment (PLAZA 5.0)

Cellular respiration > tricarboxylic acid cycle > citrate synthase (2):
Dexi1A01G0007640, Dexi1B01G0007470

Cellular respiration > tricarboxylic acid cycle > aconitase (12):
- Dexi2A01G0028150
- Dexi2B01G0026750
- Dexi6A01G0006390
- Dexi6A01G0010810
- Dexi6B01G0005830
- Dexi7B01G0000110
- Dexi9B01G0047200
- DexiUA01G0005960
- DexiUA01G0008570
- DexiUA01G0018920
- DexiUA01G0027080
- DexiUA01G0028210

Cellular respiration > tricarboxylic acid cycle > isocitrate dehydrogenase heterodimer (5):
Dexi1B01G0017860, Dexi5A01G0012900, Dexi5B01G0013150, Dexi7A01G0009950, Dexi7B01G0010850

Cellular respiration > tricarboxylic acid cycle > 2-oxoglutarate dehydrogenase complex (11):
- Dexi2A01G0037660
- Dexi2B01G0036680
- Dexi5A01G0014940
- Dexi5B01G0015100
- Dexi7A01G0004680
- Dexi7A01G0004890
- Dexi7B01G0005550
- Dexi7B01G0005760
- DexiUA01G0008520
- DexiUA01G0024150
- DexiUA01G0026490

Cellular respiration > tricarboxylic acid cycle > succinyl-CoA ligase heterodimer (6):
Dexi1A01G0020760, Dexi1B01G0019410, Dexi2A01G0031220, Dexi2B01G0030090, DexiUA01G0024150, DexiUA01G0024160

Cellular respiration > tricarboxylic acid cycle > succinate dehydrogenase complex (24):
- Dexi2A01G0016210
- Dexi2B01G0015640
- Dexi3A01G0025910
- Dexi3B01G0026570
- Dexi4A01G0000730
- Dexi4A01G0001310
- Dexi4A01G0004100
- Dexi4A01G0004120
- Dexi4B01G0004180
- Dexi4B01G0006770
- Dexi5A01G0031040
- Dexi5A01G0038050
- Dexi5B01G0031310
- Dexi5B01G0037910
- Dexi6A01G0001340
- Dexi6A01G0002130
- Dexi6B01G0001010
- Dexi6B01G0001150
- Dexi6B01G0001970
- Dexi8A01G0011200
- Dexi8B01G0010140
- Dexi9A01G0006770
- Dexi9B01G0006590
- DexiUA01G0009040

Cellular respiration > tricarboxylic acid cycle > fumarase (2):
- Dexi9A01G0036420
- Dexi9B01G0035100

Cellular respiration > tricarboxylic acid cycle > mitochondrial NAD-dependent malate dehydrogenase (4):
- Dexi5B01G0021890
- Dexi3A01G0015850
- Dexi3B01G0016160
- Dexi5A01G0021840

Cellular respiration > tricarboxylic acid cycle > mitochondrial NAD-dependent malic enzyme (4):
- Dexi2A01G0027350
- Dexi2B01G0025980
- Dexi9A01G0018980
- Dexi9B01G0018500

Identifier: 2.3
Parent bin: Cellular respiration
Child terms with annotated genes: Cellular respiration > tricarboxylic acid cycle > citrate synthase (2); Cellular respiration > tricarboxylic acid cycle > aconitase (12); Cellular respiration > tricarboxylic acid cycle > isocitrate dehydrogenase heterodimer (5); Cellular respiration > tricarboxylic acid cycle > 2-oxoglutarate dehydrogenase complex (11); Cellular respiration > tricarboxylic acid cycle > succinyl-CoA ligase heterodimer (6); Cellular respiration > tricarboxylic acid cycle > succinate dehydrogenase complex (24); Cellular respiration > tricarboxylic acid cycle > fumarase (2); Cellular respiration > tricarboxylic acid cycle > mitochondrial NAD-dependent malate dehydrogenase (4); Cellular respiration > tricarboxylic acid cycle > mitochondrial NAD-dependent malic enzyme (4)
